Target: Dctpp1
Organism: Mus musculus (translated from human by orthology)
Evidence: text mining, prediction, high-throughput screens or automatic expansion of pathway diagrams; not curated as such by hand
Identifier: Q9QY93
Protein name: dCTP pyrophosphatase 1

Text-mined or predicted regulation:
- Transcription factors without a cited paper, each regulates transcription of Dctpp1: Cebpa, Ets1, Fos, Gata3, Hnf4a, Spi1, Stat1 [PAZAR, DoRothEA confidence D]; Ctcf [ARACNe-GTEx, HOCOMOCO, PAZAR, DoRothEA confidence B]; Rad21 [ENCODE-proximal]; Zhx2 [ReMap, DoRothEA confidence D]